Corynebacterium-Pseudopelargi (paromita98/RECONSTRUCTION-OF-GENOME-SCALE-METABOLIC-MODEL): glutaminyl-tRNAgln biosynthesis via transamidation
Organism: Corynebacterium pseudopelargi
3 reactions and 3 genes.

- H2O + L-Glutamine => NH3 + L-Glutamate in the cytosol. L-Glutamine amidohydrolase (EC 3.5.1.38, 3.5.1.2), encoded by NZ_CP033898_1_407959_408612 and NZ_CP033898_1_861695_862324. KEGG R00256; MetaNetX MNXR100030.
- ATP + L-Glutamate + tRNA-Glu => PPi + H+ + AMP + L-Glutamyl-tRNA-Glu in the cytosol. L-Glutamate:tRNA(Glu) ligase (AMP-forming) (EC 6.1.1.17), encoded by NZ_CP033898_1_1370018_1368600. KEGG R05578; MetaNetX MNXR100295.
- H2O + D-Glutamine => NH3 + D-Glutamate in the cytosol. D-Glutamine amidohydrolase (EC 3.5.1.38, 3.5.1.2), encoded by NZ_CP033898_1_407959_408612 and NZ_CP033898_1_861695_862324. KEGG R01579; MetaNetX MNXR107063.